L-isoleucine biosynthesis in Glaciecola punicea ACAM 611

Class: Amino-acid biosynthesis. Proteins placed by automatic annotation (unreviewed entries).

Sub-pathway: 2-oxobutanoate from L-threonine
Step 1 of 1: threonine ammonia-lyase (EC 4.3.1.19). Genes: ilvA (GPUN_1240, H5TAN7)
  L-threonine = 2-oxobutanoate + NH4(+) [RHEA:22108]

Sub-pathway: L-isoleucine from 2-oxobutanoate
Step 1 of 4: acetolactate synthase (EC 2.2.1.6). Genes: ilvH (GPUN_2635, H5TEM3), ilvI (GPUN_2636, H5TEM4)
  2 pyruvate + H(+) = (2S)-2-acetolactate + CO2 [RHEA:25249]
Step 2 of 4: ketol-acid reductoisomerase (NADP(+)) (EC 1.1.1.86); ketol-acid reductoisomerase [NAD(P)(+)] (EC 1.1.1.383). Genes: ilvC (GPUN_1237, H5TAN4)
  (2R)-2,3-dihydroxy-3-methylbutanoate + NADP(+) = (2S)-2-acetolactate + NADPH + H(+) [RHEA:22068]
  (2R,3R)-2,3-dihydroxy-3-methylpentanoate + NADP(+) = (S)-2-ethyl-2-hydroxy-3-oxobutanoate + NADPH + H(+) [RHEA:13493]
Step 3 of 4: dihydroxy-acid dehydratase (EC 4.2.1.9). Genes: ilvD (GPUN_1339, H5TAY6)
  (2R,3R)-2,3-dihydroxy-3-methylpentanoate = (S)-3-methyl-2-oxopentanoate + H2O [RHEA:27694]
  (2R)-2,3-dihydroxy-3-methylbutanoate = 3-methyl-2-oxobutanoate + H2O [RHEA:24809]
Step 4 of 4: branched-chain-amino-acid transaminase (EC 2.6.1.42). Genes: ilvE (GPUN_2075, H5TD13)
  L-leucine + 2-oxoglutarate = 4-methyl-2-oxopentanoate + L-glutamate [RHEA:18321]
  L-valine + 2-oxoglutarate = 3-methyl-2-oxobutanoate + L-glutamate [RHEA:24813]
  L-isoleucine + 2-oxoglutarate = (S)-3-methyl-2-oxopentanoate + L-glutamate [RHEA:24801]
